Organism: Levilactobacillus bambusae. Proteins placed by automatic annotation (unreviewed entries).

Sub-pathway: nicotinate D-ribonucleotide from nicotinate
Step 1 of 1: nicotinate phosphoribosyltransferase (EC 6.3.4.21). Genes: DCM90_07390 (A0A2V1MY09)
  5-phospho-alpha-D-ribose 1-diphosphate + nicotinate + ATP + H2O = nicotinate beta-D-ribonucleotide + ADP + phosphate + diphosphate [RHEA:36163]

Sub-pathway: deamido-NAD(+) from nicotinate D-ribonucleotide
Step 1 of 1: nicotinate-nucleotide adenylyltransferase (EC 2.7.7.18). Genes: nadD (DCM90_02295, A0A2V1N5F5)
  nicotinate beta-D-ribonucleotide + ATP + H(+) = deamido-NAD(+) + diphosphate [RHEA:22860]

Sub-pathway: NAD(+) from deamido-NAD(+) (ammonia route)
Step 1 of 1: NAD(+) synthase (EC 6.3.1.5). Genes: nadE (DCM90_07810, A0A2V1MWW8)
  deamido-NAD(+) + NH4(+) + ATP = AMP + diphosphate + NAD(+) + H(+) [RHEA:21188]

Pathway: NAD(+) biosynthesis (cofactor biosynthesis) in Levilactobacillus bambusae.
